Prephenate biosynthesis in Nakamurella flava

Class: Metabolic intermediate biosynthesis. Proteins placed by automatic annotation (unreviewed entries).

Other members. Genes: aroQ (FDO65_07375, A0A4U6QM45)
